Organism: Medicago truncatula
Source: MapMan bin assignment (PLAZA 5.0)

Genes assigned to this bin (4):
Medtr3g094570, Medtr3g094860, Medtr5g098090, Medtr8g091910

MapMan bin: Protein biosynthesis > ribosome biogenesis > large ribosomal subunit (LSU) > LSU proteome > component RPL6
Identifier: 17.1.2.1.4
Parent bin: Protein biosynthesis > ribosome biogenesis > large ribosomal subunit (LSU) > LSU proteome
